Aminobenzoate degradation in Gardnerella greenwoodii 00703Dmash
Subsystem of 698960.3 (emmamglass/bacterialvaginosis_interactions), a genome-scale metabolic model of Gardnerella greenwoodii 00703Dmash. It holds 3 reactions and 3 genes.
The model file names no subsystems; reactions are grouped by the subsystem or pathway that their identifiers have in BiGG, VMH, KEGG or MetaCyc, so a group may be only a fragment of its pathway.
Identifiers like lagg:B0E33_10030 are KEGG genes, often of other species, which seem to stand in for this genome's matching genes.

1. Acylamide aminohydrolase, EC 3.5.1.4
   Benzamide + H2O -> Benzoate + NH3  (cytosol)
   Genes: lagg:B0E33_10030 or vei:Veis_0353

2. nitrosobenzene:NADP+ oxidoreductase, EC 1.7.1.-
   Nitrobenzol + NADPH + H+ <-> Nitrosobenzene + H2O + NADP  (cytosol)
   Genes: ag:AAK26512

3. hydroxylaminobenzene:NADP+ oxidoreductase, EC 1.7.1.-
   NADPH + H+ + Nitrosobenzene <-> N-Hydroxyarylamine + NADP  (cytosol)
   Genes: ag:AAK26512